Organism: Equus caballus

Ligands in cell-cell communication lists:
CNTN1: listed by ConnectomeDB2025; inferred from the human pair; PMID 10103110, 20133774, 21969550
IL34: listed by ConnectomeDB2025; inferred from the human pair; PMID 23744080
MDK: listed by ConnectomeDB2025; inferred from the human pair; PMID 10212223
PTN: listed by ConnectomeDB2025; inferred from the human pair; PMID 10212223, 10706604, 16814777
TNC: listed by ConnectomeDB2025; inferred from the human pair; PMID 20689858, 37356715
TNR: listed by ConnectomeDB2025; inferred from the human pair; PMID 37356715
VEGFA (Vascular endothelial growth factor A): listed by ConnectomeDB2025; inferred from the human pair; PMID 25644401

Receptor: PTPRZ1